UMP biosynthesis via de novo pathway in Pogona vitticeps

Class: Pyrimidine metabolism. Proteins placed by automatic annotation (unreviewed entries).

Other members. Genes: UMPS (A0A6J0VFC5)
